One subsystem of 2172545.9 (emmamglass/ProbioticsAndWomensHealth), a genome-scale metabolic model of Streptococcus halitosis: 3 reactions and 4 genes.
The model file names no subsystems; reactions are grouped by the subsystem or pathway that their identifiers have in BiGG, VMH, KEGG or MetaCyc, so a group may be only a fragment of its pathway.
Identifiers like smb:smi_0593 are KEGG genes, often of other species, which seem to stand in for this genome's matching genes.

1. ALAR, EC 5.1.1.1
   L-Alanine <=> D-Alanine  (cytosol)
   Genes: smb:smi_0593

2. D-Alanine:poly(ribitol phosphate) ligase (AMP-forming), EC 6.1.1.13
   D-Alanine + (Ribitol phosphate)n + ATP <=> O-D-Alanyl-poly(ribitol phosphate) + PPi + AMP + H+  (cytosol)
   Genes: stv:V470_09510 or stv:V470_09520

3. ALAALAr, EC 6.3.2.4
   ATP + 2 D-Alanine => ADP + Phosphate + H+ + Ala-Ala  (cytosol)
   Genes: std:SPPN_08130

Subsystem: D-Alanine metabolism